# Bacterial chemotaxis - Janthinobacterium aestuarii
KEGG pathway jae02030
Organism: Janthinobacterium aestuarii (Prokaryotes > Bacteria > Betaproteobacteria > Janthinobacterium)
Genes are placed on KEGG's reference pathway by orthology. The organism may not use every step.
Only part of this genome's gene assignments is listed here.
Class: Cellular Processes > Cell motility

[Interactions and regulation (reference wiring, genes placed by orthology)]
  cheD activates OPV09_00125 [mcp] group (OPV09_00125 [mcp], OPV09_14290 [mcp], OPV09_14985 [mcp], OPV09_16245 [mcp], OPV09_18880 [mcp]).
  OPV09_16250 [cheR] activates and inhibits OPV09_00125 [mcp] group by methylation.
  fliG acts indirectly on motA.
  Maltose activates malE.
  D-Ribose activates OPV09_00350 [rbsB].

[Genes]
  OPV09_16250: protein-glutamate O-methyltransferase CheR [K00575; EC 2.1.1.80]
  fliG (OPV09_23450): flagellar motor switch protein FliG [K02410]
  motA (OPV09_12845): flagellar motor stator protein MotA [K02556]
  motA (OPV09_20550): flagellar motor stator protein MotA [K02556]
  OPV09_00125: methyl-accepting chemotaxis protein [K03406]
  OPV09_14290: methyl-accepting chemotaxis protein [K03406]
  OPV09_14985: methyl-accepting chemotaxis protein [K03406]
  OPV09_16245: PAS domain-containing methyl-accepting chemotaxis protein [K03406]
  OPV09_18880: Cache 3/Cache 2 fusion domain-containing protein [K03406]
  cheD (OPV09_10745): chemoreceptor glutamine deamidase CheD [K03411; EC 3.5.1.44]
  malE (OPV09_11570): maltose/maltodextrin transport system substrate-binding protein [K10108]
  OPV09_00350: sugar ABC transporter substrate-binding protein [K10439]
